Organism: Mycolicibacterium chitae. Proteins placed by automatic annotation (unreviewed entries).

Member: molybdopterin molybdotransferase (EC 2.10.1.1). Genes: moeA_2 (NCTC10485_04143, A0A3S4RJT1), moeA_1 (NCTC10485_00870, A0A3S5EI28)
  adenylyl-molybdopterin + molybdate = Mo-molybdopterin + AMP + H(+) [RHEA:35047]
Member: GTP 3',8-cyclase (EC 4.1.99.22). Genes: moaA_1 (NCTC10485_00728, A0A448HZZ6)
  GTP + AH2 + S-adenosyl-L-methionine = (8S)-3',8-cyclo-7,8-dihydroguanosine 5'-triphosphate + 5'-deoxyadenosine + L-methionine + A + H(+) [RHEA:49576]
Member: cyclic pyranopterin monophosphate synthase (EC 4.6.1.17). Genes: moaC (NCTC10485_00723, A0A448HZY2)
  (8S)-3',8-cyclo-7,8-dihydroguanosine 5'-triphosphate = cyclic pyranopterin phosphate + diphosphate [RHEA:49580]

Pathway: molybdopterin biosynthesis (cofactor biosynthesis) in Mycolicibacterium chitae.
